A KEGG organism pathway
Organism: Acididesulfobacillus acetoxydans (Prokaryotes > Bacteria > Clostridia > Acididesulfobacillus)
Derived from the reference map by orthology, which does not show that the pathway is active here.

Genes
  DEACI_2372: Alanine-tRNA ligase [K07462; EC 3.1.-.-]
  DEACI_0417: Nucleic acid-binding, OB-fold [K03111]
  DEACI_0453: DNA-binding, RecF, conserved site [K03629]
  DEACI_4293: Nucleic acid-binding, OB-fold [K03584]
  DEACI_0492: Toprim domain protein [K06187]
  DEACI_3169: RecA family profile 1 [K03553]
  DEACI_2346: Holliday junction ATP-dependent DNA helicase RuvA [ruvA] [K03550]
  DEACI_2347: dna helicase holliday junction ruvb nucleotide-binding atp-binding sos recombination response [K03551; EC 5.6.2.4]
  DEACI_2345: crossover junction endodeoxyribonuclease [K01159; EC 3.1.21.10]
  DEACI_3421: Superfamilies 1 and 2 helicase C-terminal domain protein [K03655; EC 5.6.2.4]
  DEACI_2084: DNA-directed DNA polymerase [K02337; EC 2.7.7.7]
  DEACI_2948: DNA-directed DNA polymerase [K02337; EC 2.7.7.7]
  DEACI_3222: DNA-directed DNA polymerase [K03763; EC 2.7.7.7]
  DEACI_0452: DNA-directed DNA polymerase [K02338; EC 2.7.7.7]
  DEACI_0489: DNA-directed DNA polymerase [K02343; EC 2.7.7.7]
  DEACI_0012: DNA-directed DNA polymerase [K02340; EC 2.7.7.7]
  DEACI_0500: DNA polymerase III, delta subunit [K02341; EC 2.7.7.7]
  DEACI_3442: Type III restriction enzyme, res subunit [K04066; EC 5.6.2.4]

Name of this pathway: Homologous recombination - Acididesulfobacillus acetoxydans
KEGG pathway aacx03440
Class: Genetic Information Processing > Replication and repair

Homologous recombination (HR) is essential for the accurate repair of DNA double-strand breaks (DSBs), potentially lethal lesions. HR takes place in the late S-G2 phase of the cell cycle and involves the generation of a single-stranded region of DNA, followed by strand invasion, formation of a Holliday junction, DNA synthesis using the intact strand as a template, branch migration and resolution. It is investigated that RecA/Rad51 family proteins play a central role. The breast cancer susceptibility protein Brca2 and the RecQ helicase BLM (Bloom syndrome mutated) are tumor suppressors that maintain genome integrity, at least in part, through HR.
